Pathway: Fatty acid degradation - Tepidanaerobacter acetatoxydans Re1
KEGG pathway tep00071
Organism: Tepidanaerobacter acetatoxydans Re1 (Prokaryotes > Bacteria > Clostridia > Tepidanaerobacter)
Derived from the reference map by orthology, which does not show that the pathway is active here.
Only part of this genome's gene assignments is listed here.
Class: Metabolism > Lipid metabolism

Reactions:
* Aldehyde <=> Fatty acid. Aldehyde + NAD+ + H2O <=> Fatty acid + NADH + H+ (R00631, EC 1.2.1.3). Catalysed by aldehyde dehydrogenase (NAD+): TepRe1_0132.
